# Pentose phosphate pathway - Cobetia sp. AM6
KEGG pathway cobe00030
Organism: Cobetia sp. AM6 (Prokaryotes > Bacteria > other Gammaproteobacteria > Cobetia)
Derived from the reference map by orthology, which does not show that the pathway is active here.
Class: Metabolism > Carbohydrate metabolism

Pentose phosphate pathway (Pentose phosphate cycle) (module M00004, complete in this genome):
1) beta-D-Glucose 6-phosphate => D-Glucono-1,5-lactone 6-phosphate. beta-D-Glucose 6-phosphate + NADP+ <=> D-Glucono-1,5-lactone 6-phosphate + NADPH + H+ (R02736, EC 1.1.1.363, 1.1.1.49). Catalysed by glucose-6-phosphate 1-dehydrogenase: zwf (CLAM6_07540). Alternatively: beta-D-Glucose 6-phosphate + NAD+ <=> D-Glucono-1,5-lactone 6-phosphate + NADH + H+ (R10907, EC 1.1.1.363). Catalysed by glucose-6-phosphate 1-dehydrogenase: zwf.
2) D-Glucono-1,5-lactone 6-phosphate => 6-Phospho-D-gluconate. D-Glucono-1,5-lactone 6-phosphate + H2O <=> 6-Phospho-D-gluconate (R02035, EC 3.1.1.31). Catalysed by 6-phosphogluconolactonase: pgl (CLAM6_07550).
3) 6-Phospho-D-gluconate => D-Ribulose 5-phosphate. 6-Phospho-D-gluconate + NADP+ <=> D-Ribulose 5-phosphate + CO2 + NADPH + H+ (R01528, EC 1.1.1.44). Catalysed by 6-phosphogluconate dehydrogenase: CLAM6_03610. Alternatively: 6-Phospho-D-gluconate + NAD+ <=> D-Ribulose 5-phosphate + CO2 + NADH + H+ (R10221, EC 1.1.1.343). Catalysed by 6-phosphogluconate dehydrogenase: CLAM6_03610.
4) D-Ribulose 5-phosphate <=> D-Xylulose 5-phosphate (R01529, EC 5.1.3.1). Catalysed by ribulose-phosphate 3-epimerase: CLAM6_06190.
5) From the product of step 3: D-Ribulose 5-phosphate <=> D-Ribose 5-phosphate. D-Ribose 5-phosphate <=> D-Ribulose 5-phosphate (R01056, EC 5.3.1.6). Catalysed by ribose 5-phosphate isomerase A: rpiA (CLAM6_00230).
6) D-Ribose 5-phosphate + D-Xylulose 5-phosphate <=> Sedoheptulose 7-phosphate + D-Glyceraldehyde 3-phosphate. Sedoheptulose 7-phosphate + D-Glyceraldehyde 3-phosphate <=> D-Ribose 5-phosphate + D-Xylulose 5-phosphate (R01641, EC 2.2.1.1). Catalysed by transketolase: tkt (CLAM6_33930).
7) Sedoheptulose 7-phosphate + D-Glyceraldehyde 3-phosphate <=> D-Erythrose 4-phosphate + D-Fructose 6-phosphate (R08575, EC 2.2.1.2). Catalysed by transaldolase: tal (CLAM6_05550).
8) D-Erythrose 4-phosphate + D-Xylulose 5-phosphate <=> D-Fructose 6-phosphate + D-Glyceraldehyde 3-phosphate. D-Fructose 6-phosphate + D-Glyceraldehyde 3-phosphate <=> D-Erythrose 4-phosphate + D-Xylulose 5-phosphate (R01067, EC 2.2.1.1). Catalysed by transketolase: tkt.
9) D-Fructose 6-phosphate <=> alpha-D-Glucose 6-phosphate. alpha-D-Glucose 6-phosphate <=> D-Fructose 6-phosphate (R13199, EC 5.3.1.9). Catalysed by glucose-6-phosphate isomerase: pgi (CLAM6_10480), pgi1 (CLAM6_26970).
10) alpha-D-Glucose 6-phosphate <=> beta-D-Glucose 6-phosphate (R02739, EC 5.3.1.9). Catalysed by glucose-6-phosphate isomerase: pgi, pgi1.

Entner-Doudoroff pathway, glucose-6P => glyceraldehyde-3P + pyruvate (module M00008, complete in this genome):
1) beta-D-Glucose 6-phosphate => D-Glucono-1,5-lactone 6-phosphate. Reaction R02736 (zwf), as in step 1 of module M00004.
2) D-Glucono-1,5-lactone 6-phosphate => 6-Phospho-D-gluconate. Reaction R02035 (pgl), as in step 2 of module M00004.
3) 6-Phospho-D-gluconate => 2-Dehydro-3-deoxy-6-phospho-D-gluconate. 6-Phospho-D-gluconate <=> 2-Dehydro-3-deoxy-6-phospho-D-gluconate + H2O (R02036, EC 4.2.1.12). Catalysed by phosphogluconate dehydratase: edd (CLAM6_26940).
4) 2-Dehydro-3-deoxy-6-phospho-D-gluconate <=> D-Glyceraldehyde 3-phosphate + Pyruvate (R05605, EC 4.1.2.14). Catalysed by 2-dehydro-3-deoxyphosphogluconate aldolase / (4S)-4-hydroxy-2-oxoglutarate aldolase: eda_1 (CLAM6_07560).

Formaldehyde assimilation, ribulose monophosphate pathway (module M00345, partly present):
1) D-Ribulose 5-phosphate + Formaldehyde <=> D-arabino-Hex-3-ulose 6-phosphate. Reaction R05338. No gene is listed for this step.
2) D-arabino-Hex-3-ulose 6-phosphate <=> D-Fructose 6-phosphate. Reaction R05339. No gene is listed for this step.
3) D-Fructose 6-phosphate => D-Fructose 1,6-bisphosphate. ATP + D-Fructose 6-phosphate <=> ADP + D-Fructose 1,6-bisphosphate (R00756, EC 2.7.1.11). Catalysed by ATP-dependent phosphofructokinase / diphosphate-dependent phosphofructokinase: pfp (CLAM6_08170).
4) D-Fructose 1,6-bisphosphate <=> D-Glyceraldehyde 3-phosphate. D-Fructose 1,6-bisphosphate <=> Glycerone phosphate + D-Glyceraldehyde 3-phosphate (R01068, EC 4.1.2.13). Catalysed by fructose-bisphosphate aldolase, class II: fba (CLAM6_33960).

Further reactions:
  D-Ribose 5-phosphate <=> 5-Phospho-alpha-D-ribose 1-diphosphate. ATP + D-Ribose 5-phosphate <=> AMP + 5-Phospho-alpha-D-ribose 1-diphosphate (R01049, EC 2.7.6.1). Catalysed by ribose-phosphate pyrophosphokinase: prs (CLAM6_06470).
  6-Phospho-D-gluconate => 6-Phospho-2-dehydro-D-gluconate. 6-Phospho-D-gluconate + NAD+ <=> 6-Phospho-2-dehydro-D-gluconate + NADH + H+ (R02032, EC 1.1.1.43). Catalysed by phosphogluconate 2-dehydrogenase: CLAM6_20750.
  6-Phospho-D-gluconate => 6-Phospho-2-dehydro-D-gluconate. 6-Phospho-D-gluconate + NADP+ <=> 6-Phospho-2-dehydro-D-gluconate + NADPH + H+ (R02034, EC 1.1.1.43). Catalysed by phosphogluconate 2-dehydrogenase: CLAM6_20750.
  D-Fructose 6-phosphate <=> D-Fructose 1,6-bisphosphate. Diphosphate + D-Fructose 6-phosphate <=> Orthophosphate + D-Fructose 1,6-bisphosphate (R00764, EC 2.7.1.90). Catalysed by ATP-dependent phosphofructokinase / diphosphate-dependent phosphofructokinase: pfp.
  alpha-D-Glucose 6-phosphate <=> beta-D-Fructose 6-phosphate (R02740, EC 5.3.1.9). Catalysed by glucose-6-phosphate isomerase: pgi, pgi1.
  D-Gluconic acid => 6-Phospho-D-gluconate. ATP + D-Gluconic acid <=> ADP + 6-Phospho-D-gluconate (R01737, EC 2.7.1.12). Catalysed by gluconokinase: gntV (CLAM6_28640).
  2-Keto-D-gluconic acid => 6-Phospho-2-dehydro-D-gluconate. ATP + 2-Keto-D-gluconic acid <=> ADP + 6-Phospho-2-dehydro-D-gluconate (R02658, EC 2.7.1.13). Catalysed by dehydrogluconokinase: CLAM6_20740.
  D-Glucose => D-Glucono-1,5-lactone. D-Glucose + Quinone <=> D-Glucono-1,5-lactone + Hydroquinone (R00305, EC 1.1.5.9). Catalysed by glucose dehydrogenase: CLAM6_18430.
  D-Ribose <=> D-Ribose 5-phosphate. ATP + D-Ribose <=> ADP + D-Ribose 5-phosphate (R01051, EC 2.7.1.15). Catalysed by ribokinase: rbsK (CLAM6_16790).
  alpha-D-Ribose 1-phosphate <=> D-Ribose 5-phosphate (R01057, EC 5.4.2.2). Catalysed by phosphomannomutase / phosphoglucomutase: algC (CLAM6_31890).
  Deoxyribose <=> 2-Deoxy-D-ribose 5-phosphate. 2-Deoxy-D-ribose 5-phosphate + ADP <=> Deoxyribose + ATP (R02750, EC 2.7.1.15). Catalysed by ribokinase: rbsK.

Modules complete in this genome:
  Pentose phosphate pathway (Pentose phosphate cycle) (M00004)
  PRPP biosynthesis, ribose-5P => PRPP (M00005)
  Pentose phosphate pathway, oxidative phase, glucose-6P => ribulose-5P (M00006)
  Pentose phosphate pathway, non-oxidative phase, fructose-6P => ribose-5P (M00007)
  Entner-Doudoroff pathway, glucose-6P => glyceraldehyde-3P + pyruvate (M00008)
